L-threonine degradation via oxydo-reductase pathway in Flavobacterium silvisoli

Class: Amino-acid degradation. Proteins placed by automatic annotation (unreviewed entries).

Sub-pathway: glycine from L-threonine
Step 2 of 2: glycine C-acetyltransferase (EC 2.3.1.29). Genes: kbl (EZL74_00915, A0A4Q9Z3U0)
  glycine + acetyl-CoA = (2S)-2-amino-3-oxobutanoate + CoA [RHEA:20736]
